Pathway: Sulfur relay system - Erwinia amylovora ATCC 49946
KEGG pathway eay04122
Organism: Erwinia amylovora ATCC 49946 (Prokaryotes > Bacteria > Enterobacteria > Erwinia)
The steps and any description are KEGG's general ones. This genome's genes are matched to them by orthology.
Class: Genetic Information Processing > Folding, sorting and degradation

## Interactions and regulation (reference wiring, genes placed by orthology)
- Key: -> activation, -| inhibition, => induced expression, =| repressed expression, --- binding, -+- dissociation, ..> indirect effect, -/- lost interaction, ... state change.
- iscS -> sseA
- iscS -> tusA
- tusA -> EAM_3206 [tusD]
- EAM_3206 [tusD] -> EAM_3205 [tusC]; EAM_1389 [tusE]
- EAM_1389 [tusE] -> trmU (binding/association)
- moaD --- moeB
- moaD -> moaE
- iscS -> moeB
- EAM_3204 [tusB] -> EAM_3205 [tusC]

## Genes
- iscS (EAM_2492): cysteine desulfurase [K04487; EC 2.8.1.7]
- sseA (EAM_2480): 3-mercaptopyruvate sulfurtransferase [K01011; EC 2.8.1.1, 2.8.1.2]
- tusA (EAM_3300): sulfurtransferase tRNA 2-thiouridine synthesizin protein A) [K04085; EC 2.8.1.-]
- EAM_3204: putative DsrH-like sulfur reduction protein [K07237]
- EAM_3205: putative DsrE/DsrF-like sulfur reduction protein [K07236]
- EAM_3206: putative DsrE/DsrF-like sulfur reduction protein [K07235; EC 2.8.1.-]
- [EC:2.8.1.-]
- EAM_1389: putative sulfite reductase subunit protein [K11179; EC 2.8.1.-]
- trmU (EAM_1517): tRNA (5-methylaminomethyl-2-thiouridylate)-methyltransferase [K00566; EC 2.8.1.13]
- moaE (EAM_1222): molybdopterin converting factor, subunit 2 [K03635; EC 2.8.1.12]
- moaA (EAM_1218): molybdenum cofactor biosynthesis protein [K03639; EC 4.1.99.22]
- moaD (EAM_1221): molybdopterin [mpt] converting factor, subunit 1 [K03636]
- moeB (EAM_1283): molybdopterin biosynthesis protein [K21029; EC 2.7.7.80]
- moaC (EAM_1220): molybdenum cofactor biosynthesis protein [K03637; EC 4.6.1.17]
